Pathway: Xylene degradation - Paenibacillus lautus
KEGG pathway plw00622
Organism: Paenibacillus lautus (Prokaryotes > Bacteria > Bacilli > Paenibacillus)
Derived from the reference map by orthology, which does not show that the pathway is active here.
Class: Metabolism > Xenobiotics biodegradation and metabolism

Reactions
  4-Hydroxy-2-oxopentanoate => Pyruvate + Acetaldehyde. Acetaldehyde + Pyruvate <=> 4-Hydroxy-2-oxopentanoate (R00750, EC 4.1.3.39). Catalysed by 4-hydroxy 2-oxovalerate aldolase: D5F53_04325.
  4-Methylcatechol => 2-Hydroxy-5-methyl-cis,cis-muconic semialdehyde. 4-Methylcatechol + Oxygen <=> 2-Hydroxy-5-methyl-cis,cis-muconic semialdehyde (R05295, EC 1.13.11.2). Catalysed by catechol 2,3-dioxygenase: D5F53_04150.
  2-Hydroxy-5-methyl-cis,cis-muconate <=> 2-Oxo-5-methyl-cis-muconate (R05389, EC 5.3.2.6). Catalysed by 4-oxalocrotonate tautomerase: D5F53_11755.
  2,3-Dihydroxytoluene => 2-Hydroxy-6-keto-2,4-heptadienoate. 2,3-Dihydroxytoluene + Oxygen <=> 2-Hydroxy-6-keto-2,4-heptadienoate (R04089, EC 1.13.11.2). Catalysed by catechol 2,3-dioxygenase: D5F53_04150.
